L-lysine degradation via saccharopine pathway in Pseudomonas mosselii

Class: Amino-acid degradation. Proteins placed by automatic annotation (unreviewed entries).

Sub-pathway: glutaryl-CoA from L-lysine
Step 6 of 6: dihydrolipoyllysine-residue succinyltransferase (EC 2.3.1.61). Genes: odhB (FEM01_14560, A0A5R8Z091)
  N(6)-[(R)-dihydrolipoyl]-L-lysyl-[protein] + succinyl-CoA = N(6)-[(R)-S(8)-succinyldihydrolipoyl]-L-lysyl-[protein] + CoA [RHEA:15213]
